Organism: Erwinia psidii. Proteins placed by automatic annotation (unreviewed entries).

Member: dTDP-4-dehydrorhamnose 3,5-epimerase (EC 5.1.3.13). Genes: rfbC (EB241_00215, A0A3N6SE92), rfbC (EB241_05960, A0A3N6SH90)
  dTDP-4-dehydro-6-deoxy-alpha-D-glucose = dTDP-4-dehydro-beta-L-rhamnose [RHEA:16969]
Member: dTDP-4-dehydrorhamnose reductase (EC 1.1.1.133). Genes: EB241_00225 (A0A3N6TWY7)
  dTDP-beta-L-rhamnose + NADP(+) = dTDP-4-dehydro-beta-L-rhamnose + NADPH + H(+) [RHEA:21796]

Pathway: dTDP-L-rhamnose biosynthesis (carbohydrate biosynthesis) in Erwinia psidii.
